Organism: Solidesulfovibrio aerotolerans. Proteins placed by automatic annotation (unreviewed entries).

Sub-pathway: 7,8-dihydroneopterin triphosphate from GTP
Step 1 of 1: GTP cyclohydrolase I (EC 3.5.4.16). Genes: folE2 (GTA51_18215, A0A7C9MLE3)
  GTP + H2O = 7,8-dihydroneopterin 3'-triphosphate + formate + H(+) [RHEA:17473]

Pathway: 7,8-dihydroneopterin triphosphate biosynthesis (cofactor biosynthesis) in Solidesulfovibrio aerotolerans.
